Model Exported from COBRA Toolbox (emilpaulitz/PCM): HCN detoxification
Organism: Adiantum capillus-veneris
3 reactions and 6 genes.

1. L-cysteine hydrogen-sulfide-lyase (adding HCN), EC 4.4.1.9
   Cysteine + Hydrogen cyanide <=> H+, proton + Hydrosulfide + 3-Cyano-L-alanine  (chloroplast)
   Genes: Potri.002G160800 or Potri.014G086300
   Note: Evidence and GPR from Uniprot or BRENDA

2. L-asparagine hydro-lyase (3-cyanoalanine-forming), EC 3.5.5.4, 4.2.1.65
   H2O, water + 3-Cyano-L-alanine => L-Asparagine  (chloroplast)
   Genes: Potri.004G199600 or Potri.006G207700 or Potri.009G161001 or Potri.016G074200
   Note: Evidence and GPR from Uniprot or BRENDA

Boundary reactions, chloroplast, both ways: Hydrogen cyanide.

Genes: Potri.002G160800, Potri.014G086300, Potri.004G199600, Potri.006G207700, Potri.009G161001, Potri.016G074200